A KEGG organism pathway
Organism: Oncorhynchus keta (chum salmon) (Eukaryotes > Animals > Fishes > other Teleostei)
Projected from a reference pathway through KEGG orthologs, so not all of it need apply to this organism.

## Interactions and regulation (reference wiring, genes placed by orthology)
- rspo1 group (rspo1, rspo2, 118364286 [RSPO1], 118379588 [RSPO3]) is linked to lgr6/118383811 [LGR5] (relation type not given).
- rspo1 group inhibits 118378891 [RNF43]/118391004 [RNF43] and znrf3/118378690 [ZNRF3].
- znrf3/118378690 [ZNRF3] inhibits fzd7a group (fzd7a, 118376107 [FZD4], 118383537 [FZD5_8], 118402167 [FZD5_8], 118377509 [FZD6], 127914313 [FZD1_7]).
- fzd7a group acts indirectly on 118366084 [DVL]/118391999 [DVL]/118402268 [DVL].
- 118366084 [DVL]/118391999 [DVL]/118402268 [DVL] inhibits 118363692 [GSK3B] group (118363692 [GSK3B], 118370158 [GSK3B], 118380638 [GSK3B], 118386196 [GSK3B]).
- 118366084 [DVL]/118391999 [DVL]/118402268 [DVL] binds csnk2a2b group (csnk2a2b, 118375239 [CSNK2A], zgc:86598, 118399644 [CSNK2A], 118400589 [CSNK2A], 118401354 [CSNK2A], 127918077 [CSNK2A], 127919167 [CSNK2A], 127927547 [CSNK2A], 118375632 [CSNK2B], 118398303 [CSNK2B], 118399157 [CSNK2B], 127927552 [CSNK2B]).
- 118363692 [GSK3B] group binds 118364499 [FRAT2].
- 118363692 [GSK3B] group inhibits ctnnb1 by phosphorylation.
- 118364499 [FRAT2] binds 118366084 [DVL]/118391999 [DVL]/118402268 [DVL].
- ctnnb1 activates tcf7l1a group (tcf7l1a, lef1, 118389828 [TCF7], 118390897 [TCF7], 118374384 [TCF7L1], 118387418 [TCF7L1], 118394059 [TCF7L1], 118357546 [TCF7L2], 118367342 [TCF7L2]).
- tcf7l1a group induces expression of mych group (mych, 118361486 [MYC], 118370058 [MYC], 118373368 [MYC], 118402411 [MYC]), jun group (jun, june, 118375408 [JUN], 118387243 [JUN], 118391906 [JUN], 118394851 [JUN]), 118384206 [CCND2]/118400278 [CCND3]/127931913 [CCND3] and ppardb/118377612 [NR1C2]/118388849 [NR1C2].
- 118378891 [RNF43]/118391004 [RNF43] inhibits fzd7a group.
- 118359741 [PORCN]/118359884 [PORCN]/118360844 [PORCN] activates wnt2 group (wnt2, wnt3a, wnt5a, wnt5b, wnt9a, wnt1, 118389619 [WNT2], 118400971 [WNT2], 118366567 [WNT4], 127932194 [WNT4], 118360379 [WNT1]).
- wnt2 group activates fzd7a group.
- dand5 inhibits wnt2 group.
- notum1a group (notum1a, notum1b, 118364692 [NOTUM], 127925689 [NOTUM], 127932633 [NOTUM]) inhibits wnt2 group.
- sfrp1a group (sfrp1a, frzb, 118358502 [SFRP1], 118366862 [FRZB]) inhibits wnt2 group and fzd7a group.
- 118379923 [IDAX]/118380594 [IDAX]/127927427 [IDAX] inhibits 118366084 [DVL]/118391999 [DVL]/118402268 [DVL].
- prkacaa group (prkacaa, prkacba, prkacbb, 118381223 [PKA], 118384731 [PKA], 118401987 [PKA]) binds 118380701 [PSEN1].
- prkacaa group inhibits 118363692 [GSK3B] group.
- prkacaa group phosphorylates ctnnb1.
- 118380701 [PSEN1] activates ctnnb1.
- 118363338 [CSNK1A]/118375386 [CSNK1A] binds axin1 group (axin1, 118365311 [AXIN1], 118372302 [AXIN2], 118379321 [AXIN2]) and ctnnb1.
- axin1 group binds 118365469 [CSNK1E]/118384598 [CSNK1E]/118402976 [CSNK1E], 118366084 [DVL]/118391999 [DVL]/118402268 [DVL], 118363692 [GSK3B] group, apc group (apc, 118387878 [APC], 118387880 [APC], 118401485 [APC]) and ctnnb1.
- apc group binds ctnnb1 and 118366084 [DVL]/118391999 [DVL]/118402268 [DVL].
- 118357603 [LZTS2] inhibits ctnnb1.
- 118362329 [MAP3K7]/118368467 [MAP3K7]/118386791 [MAP3K7] phosphorylates 118358915 [NLK] group (118358915 [NLK], 118384308 [NLK], 118394472 [NLK], 118396878 [NLK]).
- 118358915 [NLK] group inhibits tcf7l1a group by phosphorylation.
- chd8/118402512 [CHD8] inhibits ctnnb1.
- ruvbl1/118399877 [RUVBL1] binds tcf7l1a group and ctnnb1.
- smad4a group (smad4a, smad4b, smad10a, 118367687 [SMAD4], 118391427 [SMAD4], 118398110 [SMAD4]) activates tcf7l1a group.
- crebbpa group (crebbpa, 118360988 [EP300], 118365443 [EP300], 118371725 [EP300], 118384579 [EP300], 118402990 [EP300]) binds tcf7l1a group.
- wif1 inhibits wnt2 group.
- 118377876 [APCDD1] inhibits wnt2 group.
- nkd2b group (nkd2b, 118362659 [NKD], 118364847 [NKD], 118370964 [NKD], 118375377 [NKD]) activates 118366084 [DVL]/118391999 [DVL]/118402268 [DVL].
- nkd2b group inhibits 118366084 [DVL]/118391999 [DVL]/118402268 [DVL].
- 118366084 [DVL]/118391999 [DVL]/118402268 [DVL] acts indirectly on rac3b group (rac3b, 118372953 [RAC1], 118375816 [RAC1], 118402918 [RAC1], 118365648 [RAC2], 118375264 [RAC2], 118380868 [RAC2], 118370992 [RAC3], 127930267 [RAC3]).
- 118366084 [DVL]/118391999 [DVL]/118402268 [DVL] binds 118370268 [VANGL].
- rac3b group activates mapk9 group (mapk9, 118357754 [JNK], 118367713 [JNK], 118369466 [JNK], 118373295 [JNK], 118375883 [JNK], 118387819 [JNK], 118402372 [JNK]).
- 118363849 [SENP2]/118375672 [SENP2] inhibits 118366084 [DVL]/118391999 [DVL]/118402268 [DVL].
- tp53/118368687 [TP53]/118391918 [TP53] acts indirectly on siah1/118401297 [SIAH1].
- siah1/118401297 [SIAH1] binds cacybp and ctnnb1.
- cacybp binds 118389830 [SKP1].
- apc group binds 118389830 [SKP1].
- 118385978 [FBXW1_11] ubiquitinates ctnnb1.
- 118385978 [FBXW1_11] binds 118389830 [SKP1].
- 118389830 [SKP1] binds cul1b/118402059 [CUL1].
- cul1b/118402059 [CUL1] binds 118365448 [RBX1]/118384582 [RBX1].
- ctnnbip1 inhibits ctnnb1.
- ccar2 inhibits 118369489 [SIRT1]/118402183 [SIRT1].
- 118369489 [SIRT1]/118402183 [SIRT1] inhibits ctnnb1.
- 118360471 [SOX17]/118373466 [SOX17] inhibits tcf7l1a group.
- 118363950 [CTBP] group (118363950 [CTBP], 118369749 [CTBP], 118370383 [CTBP], 118374959 [CTBP], 118375712 [CTBP], 118376032 [CTBP], 118389782 [CTBP], 118400045 [CTBP]) inhibits tcf7l1a group.
- tle3a group (tle3a, 118357988 [GRO], 118363036 [GRO], 118370856 [GRO], 118371593 [GRO], 118371594 [GRO], 118374760 [GRO], 118389989 [GRO], 127907376 [GRO]) inhibits tcf7l1a group.
- ctnnd2a group (ctnnd2a, ctnnd2b, 118402064 [CTNND2], 127916474 [CTNND2]) inhibits tcf7l1a group.
- rhoab group (rhoab, 118359710 [RHOA], 118359752 [RHOA], 118360978 [RHOA], 118381085 [RHOA], 118381086 [RHOA], 118388872 [RHOA], 118399973 [RHOA]) acts indirectly on mapk9 group.
- rhoab group dissociates from daam1a group (daam1a, daam2, 118362702 [DAAM], 118398556 [DAAM]).
- rhoab group activates rock2a group (rock2a, 118368175 [ROCK2], 118386763 [ROCK2], 118397897 [ROCK2]).
- daam1a group binds 118366084 [DVL]/118391999 [DVL]/118402268 [DVL].
- fzd7a group binds gpc4/118367213 [GPC4], ror1/ror2/118359383 [ROR1] and ryk/118381460 [RYK].
- 118376519 [INVS] binds 118366084 [DVL]/118391999 [DVL]/118402268 [DVL].
- wnt5a/wnt5b activates fzd7a group.
- fzd7a group acts indirectly on 118362179 [PLCB] group (118362179 [PLCB], 118368378 [PLCB], 118369074 [PLCB], 118377104 [PLCB], 118378260 [PLCB], 118386625 [PLCB], 118392239 [PLCB], 118397711 [PLCB], 127915537 [PLCB]).
- 118362179 [PLCB] group is linked to camk2b2 group (camk2b2, camk2a, camk2b1, 118357440 [CAMK2], 118368637 [CAMK2], 118369681 [CAMK2], 118380890 [CAMK2], 118381573 [CAMK2], 118385596 [CAMK2], 118389729 [CAMK2], 118392692 [CAMK2], 118400351 [CAMK2], 127918252 [CAMK2], 127919662 [CAMK2], 127923261 [CAMK2]), ppp3cb group (ppp3cb, ppp3ca, ppp3r1a, 118358498 [PPP3C], 118368726 [PPP3C], 118377937 [PPP3C], 118387772 [PPP3C], 118391463 [PPP3C], 118391962 [PPP3C], 118393418 [PPP3C], 118376159 [PPP3R], 118382807 [PPP3R], 118389158 [PPP3R], 127911337 [PPP3R]) and 118364978 [PRKCA] group (118364978 [PRKCA], 118371476 [PRKCA], 127928727 [PRKCA], 127921846 [PRKCB], 127929301 [PRKCB], 118379399 [PRKCG], 127914344 [PRKCG]) via Calcium cation.
- ppp3cb group dephosphorylates nfatc1 group (nfatc1, nfatc2a, nfatc4, 118364026 [NFATC1], 118367295 [NFATC1], 118375190 [NFATC1], 118360023 [NFATC2], 118399721 [NFATC2], 118372868 [NFATC3], 118395918 [NFATC3], 118400993 [NFATC3], 127913234 [NFATC3], 118394970 [NFATC4]).

## Genes
- 118359741: protein-serine O-palmitoleoyltransferase porcupine-like isoform X1 [K00181; EC 2.3.1.250]
- 118359884: protein-serine O-palmitoleoyltransferase porcupine-like [K00181; EC 2.3.1.250]
- 118360844: protein-serine O-palmitoleoyltransferase porcupine-like [K00181; EC 2.3.1.250]
- wnt2 (118370723): protein Wnt-2 isoform X1 [K00182]
- 118389619: protein Wnt-2b-A-like [K00182]
- 118400971: protein Wnt-2-like isoform X1 [K00182]
- wnt3a (118401667): protein Wnt-3a [K00312]
- 118366567: protein Wnt-4-like [K00408]
- 127932194: protein Wnt-4a isoform X1 [K00408]
- wnt5a (118382295): wingless-type MMTV integration site family, member 5 [K00444]
- wnt5b (127929187): wingless-type MMTV integration site family, member 5 [K00444]
- wnt9a (118401958): protein Wnt-9a [K01064]
- dand5 (118374694): cerberus 1 [K01645]
- wif1 (118378505): WNT inhibitory factor 1 [K01691]
- 118387878: adenomatous polyposis coli protein 2 [K02085]
- 118387880: adenomatous polyposis coli protein-like isoform X1 [K02085]
- apc (118391515): adenomatous polyposis coli protein isoform X1 [K02085]
- 118401485: adenomatous polyposis coli protein 2-like [K02085]
- ctnnb1 (118381886): catenin beta 1 [K02105]
- axin1 (118365307): axin-1 isoform X1 [K02157]
- 118365311: axin-1-like isoform X1 [K02157]
- 118358502: secreted frizzled-related protein 1 [K02166]
- sfrp1a (118393420): secreted frizzled-related protein 1 [K02166]
- 118366084: segment polarity protein dishevelled homolog DVL-2-like isoform X1 [K02353]
- 118391999: segment polarity protein dishevelled homolog DVL-2-like [K02353]
- 118402268: segment polarity protein dishevelled homolog DVL-3-like isoform X1 [K02353]
- 118376107: frizzled-4-like [K02354]
- 118383537: frizzled-5-like [K02375]
- 118402167: frizzled-8-like [K02375]
- 118377509: frizzled-6 [K02376]
- fzd7a (118382097): frizzled-7a [K02432]
- 127914313: frizzled-1-like [K02432]
- 118389828: lymphoid enhancer-binding factor 1-like [K02620]
- 118390897: lymphoid enhancer-binding factor 1-like isoform X1 [K02620]
- 118364978: protein kinase C alpha type [K02677; EC 2.7.11.13]
- 118371476: protein kinase C alpha type isoform X1 [K02677; EC 2.7.11.13]
- 127928727: protein kinase C alpha type-like isoform X1 [K02677; EC 2.7.11.13]
- 118363692: glycogen synthase kinase-3 beta isoform X1 [K03083; EC 2.7.11.26]
- 118370158: glycogen synthase kinase-3 beta-like isoform X1 [K03083; EC 2.7.11.26]
- 118380638: glycogen synthase kinase-3 beta isoform X1 [K03083; EC 2.7.11.26]
- 118386196: glycogen synthase kinase-3 beta isoform X1 [K03083; EC 2.7.11.26]
- 118389830: S-phase kinase-associated protein 1 [K03094]
- 118364499: GSK-3-binding protein-like [K03096]
- 118375239: casein kinase II subunit alpha-like [K03097; EC 2.7.11.1]
- csnk2a2b (118396584): casein kinase II subunit alpha' isoform X1 [K03097; EC 2.7.11.1]
- zgc:86598 (118397974): STKc_CK2_alpha domain-containing protein [K03097; EC 2.7.11.1]
- 118399644: casein kinase II subunit alpha-like [K03097; EC 2.7.11.1]
- 118400589: casein kinase II subunit alpha-like [K03097; EC 2.7.11.1]
- 118401354: casein kinase II subunit alpha' [K03097; EC 2.7.11.1]
- 127918077: casein kinase II subunit alpha'-like [K03097; EC 2.7.11.1]
- 127919167: casein kinase II subunit alpha'-like [K03097; EC 2.7.11.1]
- 127927547: casein kinase II subunit alpha-like [K03097; EC 2.7.11.1]
- 118375632: casein kinase II subunit beta-like [K03115]
- 118398303: casein kinase II subunit beta [K03115]
- 118399157: casein kinase II subunit beta isoform X1 [K03115]
- 127927552: casein kinase II subunit beta-like [K03115]
- wnt1 (118360105): wingless-type MMTV integration site family, member 1 [K03209]
- 118360379: wingless-type MMTV integration site family, member 1 [K03209]
- 118362659: protein naked cuticle homolog 1-like [K03213]
- 118364847: protein naked cuticle homolog 1-like [K03213]
- 118370964: protein naked cuticle homolog 2-like isoform X1 [K03213]
- 118375377: naked cuticle-like protein 3 [K03213]
- nkd2b (118382535): protein naked cuticle homolog 2-like isoform X1 [K03213]
- 118379923: uncharacterized protein LOC118379923 [K03344]
- 118380594: LOW QUALITY PROTEIN: CXXC-type zinc finger protein 4-like [K03344]
- 127927427: uncharacterized protein LOC127927427 [K03344]
- 118363849: sentrin-specific protease 2-like isoform X1 [K03345; EC 3.4.22.68]
- 118375672: sentrin-specific protease 2-like isoform X1 [K03345; EC 3.4.22.68]
- cul1b (118361176): cullin-1b [K03347]
- 118402059: cullin-1-like [K03347]
- 118385978: F-box and WD repeat domain-containing 11-B-like [K03362]
- 118365448: RING-box protein 1 [K03868; EC 2.3.2.32]
- 118384582: RING-box protein 1 [K03868; EC 2.3.2.32]
- 118383811: leucine-rich repeat-containing G protein-coupled receptor 5 [K04308]
- prkacaa (118374464): protein kinase, cAMP-dependent, catalytic, alpha, genome duplicate a [K04345; EC 2.7.11.11]
- 118381223: cAMP-dependent protein kinase catalytic subunit alpha-like [K04345; EC 2.7.11.11]
- 118384731: cAMP-dependent protein kinase catalytic subunit alpha [K04345; EC 2.7.11.11]
- prkacba (118386773): protein kinase, cAMP-dependent, catalytic, beta a isoform X1 [K04345; EC 2.7.11.11]
- prkacbb (118394782): protein kinase, cAMP-dependent, catalytic, beta b [K04345; EC 2.7.11.11]
- 118401987: cAMP-dependent protein kinase catalytic subunit beta isoform X1 [K04345; EC 2.7.11.11]
- 118358498: serine/threonine-protein phosphatase 2B catalytic subunit gamma isoform-like isoform X1 [K04348; EC 3.1.3.16]
- 118368726: protein phosphatase 3 catalytic subunit alpha isoform X1 [K04348; EC 3.1.3.16]
- ppp3cb (118373527): serine/threonine-protein phosphatase 2B catalytic subunit beta isoform isoform X1 [K04348; EC 3.1.3.16]
- 118377937: protein phosphatase 3 catalytic subunit alpha-like isoform X1 [K04348; EC 3.1.3.16]
- 118387772: protein phosphatase 3 catalytic subunit alpha isoform X1 [K04348; EC 3.1.3.16]
- ppp3ca (118390486): serine/threonine-protein phosphatase 2B catalytic subunit alpha isoform isoform X1 [K04348; EC 3.1.3.16]
- 118391463: serine/threonine-protein phosphatase 2B catalytic subunit gamma isoform-like isoform X1 [K04348; EC 3.1.3.16]
- 118391962: protein phosphatase 3 catalytic subunit alpha isoform X3 [K04348; EC 3.1.3.16]
- 118393418: serine/threonine-protein phosphatase 2B catalytic subunit gamma isoform-like isoform X1 [K04348; EC 3.1.3.16]
- 118361486: transcriptional regulator Myc-like [K04377]
- 118370058: transcriptional regulator Myc-2-like [K04377]
- 118373368: transcriptional regulator Myc [K04377]
- mych (118388909): myelocytomatosis oncogene homolog [K04377]
- 118402411: transcriptional regulator Myc-B [K04377]
- 118372302: axin-2 [K04385]
- 118379321: axin-2-like [K04385]
- 118372953: ras-related C3 botulinum toxin substrate 1 [K04392]
- 118375816: ras-related C3 botulinum toxin substrate 1-like isoform X1 [K04392]
- 118402918: ras-related C3 botulinum toxin substrate 1 [K04392]
- 118362329: mitogen-activated protein kinase kinase kinase 7-like [K04427; EC 2.7.11.25]
- 118368467: mitogen-activated protein kinase kinase kinase 7-like [K04427; EC 2.7.11.25]
- 118386791: mitogen-activated protein kinase kinase kinase 7-like isoform X7 [K04427; EC 2.7.11.25]
- 118357754: mitogen-activated protein kinase 8-like isoform X1 [K04440; EC 2.7.11.24]
- 118367713: mitogen-activated protein kinase 8 isoform X1 [K04440; EC 2.7.11.24]
- 118369466: mitogen-activated protein kinase 8 isoform X1 [K04440; EC 2.7.11.24]
- 118373295: mitogen-activated protein kinase 10-like isoform X1 [K04440; EC 2.7.11.24]
- 118375883: mitogen-activated protein kinase 9-like isoform X1 [K04440; EC 2.7.11.24]
- mapk9 (118385734): mitogen-activated protein kinase 9 [K04440; EC 2.7.11.24]
- 118387819: mitogen-activated protein kinase 10 isoform X1 [K04440; EC 2.7.11.24]
- 118402372: mitogen-activated protein kinase 8-like isoform X1 [K04440; EC 2.7.11.24]
- 118364026: nuclear factor of activated T-cells, cytoplasmic 1-like isoform X1 [K04446]
- 118367295: nuclear factor of activated T-cells, cytoplasmic 1-like isoform X1 [K04446]
- 118375190: nuclear factor of activated T-cells, cytoplasmic 1-like isoform X2 [K04446]
- nfatc1 (118399170): nuclear factor of activated T-cells, cytoplasmic 1 [K04446]
- jun (118359083): transcription factor AP-1 isoform X1 [K04448]
- 118375408: transcription factor Jun-like [K04448]
- 118387243: transcription factor Jun-like [K04448]
- june (118391743): junE proto-oncogene, AP-1 transcription factor subunit [K04448]
- 118391906: transcription factor Jun-like [K04448]
- 118394851: transcription factor Jun-like [K04448]
- 118368687: LOW QUALITY PROTEIN: cellular tumor antigen p53-like [K04451]
- tp53 (118390576): cellular tumor antigen p53 [K04451]
- 118391918: cellular tumor antigen p53-like isoform X1 [K04451]
- 118358915: serine/threonine-protein kinase NLK2-like [K04468; EC 2.7.11.24]
- 118384308: serine/threonine-protein kinase NLK2-like [K04468; EC 2.7.11.24]
- 118394472: serine/threonine-protein kinase NLK [K04468; EC 2.7.11.24]
- 118396878: serine/threonine-protein kinase NLK-like [K04468; EC 2.7.11.24]
- 118374384: transcription factor 7-like 1-B isoform X1 [K04490]
- tcf7l1a (118385451): transcription factor 7-like 1-A isoform X1 [K04490]
- 118387418: transcription factor 7-like 1-B isoform X1 [K04490]
- 118394059: transcription factor 7-like 1-B [K04490]
- 118357546: transcription factor 7-like 2 isoform X1 [K04491]
- 118367342: transcription factor 7-like 2 isoform X15 [K04491]
- lef1 (118373433): lymphoid enhancer-binding factor 1 isoform X1 [K04492]
- ctnnbip1 (118360983): beta-catenin-interacting protein 1 (inhibitor of beta-catenin and Tcf-4) [K04493]
- chd8 (118395249): chromodomain helicase DNA binding protein 8 [K04494; EC 5.6.2.-]
- 118402512: chromodomain helicase DNA binding protein 8 [K04494; EC 5.6.2.-]
- 118360471: transcription factor Sox-17-alpha-A-like [K04495]
- 118373466: transcription factor Sox-17-alpha-A-like [K04495]
- 118363950: C-terminal-binding protein 1 isoform X1 [K04496; EC 1.1.1.428]
- 118369749: YLP motif-containing protein 1 isoform X1 [K04496; EC 1.1.1.428]
- 118370383: C-terminal-binding protein 1-like isoform X1 [K04496; EC 1.1.1.428]
- 118374959: C-terminal-binding protein 1-like isoform X1 [K04496; EC 1.1.1.428]
- 118375712: C-terminal-binding protein 2-like isoform X1 [K04496; EC 1.1.1.428]
- 118376032: C-terminal-binding protein 1 isoform X1 [K04496; EC 1.1.1.428]
- 118389782: C-terminal-binding protein 2-like isoform X2 [K04496; EC 1.1.1.428]
- 118400045: trithorax group protein osa-like [K04496; EC 1.1.1.428]
- 118357988: transducin-like enhancer protein 1 isoform X1 [K04497]
- 118363036: transducin-like enhancer protein 4 isoform X1 [K04497]
- 118370856: transducin-like enhancer protein 1 isoform X1 [K04497]
- 118371593: transducin-like enhancer protein 1 isoform X1 [K04497]
- 118371594: transducin-like enhancer protein 4 isoform X1 [K04497]
- 118374760: transducin-like enhancer protein 3-B isoform X1 [K04497]
- tle3a (118377813): transducin-like enhancer protein 3-A isoform X1 [K04497]
- 118389989: transducin-like enhancer protein 1 isoform X1 [K04497]
- 127907376: transducin-like enhancer protein 4 [K04497]
- 118360988: histone acetyltransferase p300-like isoform X1 [K04498; EC 2.3.1.48]
- 118365443: histone acetyltransferase p300-like isoform X1 [K04498; EC 2.3.1.48]
- 118371725: LOW QUALITY PROTEIN: histone lysine acetyltransferase CREBBP-like [K04498; EC 2.3.1.48]
- crebbpa (118376389): LOW QUALITY PROTEIN: CREB-binding protein [K04498; EC 2.3.1.48]
- 118384579: histone acetyltransferase p300 isoform X1 [K04498; EC 2.3.1.48]
- 118402990: histone acetyltransferase p300-like isoform X1 [K04498; EC 2.3.1.48]
- ruvbl1 (118388587): ruvB-like 1 [K04499; EC 5.6.2.4]
- 118399877: ruvB-like 1 isoform X1 [K04499; EC 5.6.2.4]
- 118367687: mothers against decapentaplegic homolog 4 [K04501]
- smad4a (118387716): mothers against decapentaplegic homolog 4 [K04501]
- 118391427: mothers against decapentaplegic homolog 4 [K04501]
- smad4b (118392860): mothers against decapentaplegic homolog 4 [K04501]
- 118398110: mothers against decapentaplegic homolog 4 [K04501]
- smad10a (118399390): mothers against decapentaplegic homolog 4 [K04501]
- ppardb (118360158): peroxisome proliferator-activated receptor delta b [K04504]
- 118377612: peroxisome proliferator-activated receptor delta-like isoform X1 [K04504]
- 118388849: peroxisome proliferator-activated receptor delta-like isoform X1 [K04504]
- 118380701: presenilin 1 [K04505; EC 3.4.23.-]
- siah1 (118396646): E3 ubiquitin-protein ligase Siah1 isoform X1 [K04506; EC 2.3.2.27]
- 118401297: E3 ubiquitin-protein ligase Siah1-like isoform X1 [K04506; EC 2.3.2.27]
- cacybp (118394646): calcyclin binding protein [K04507]
- 118370268: vang-like protein 1 isoform X1 [K04510]
- 118362702: disheveled-associated activator of morphogenesis 1-like isoform X1 [K04512]
- daam1a (118369061): disheveled-associated activator of morphogenesis 1 isoform X1 [K04512]
- 118398556: LOW QUALITY PROTEIN: disheveled-associated activator of morphogenesis 1-like [K04512]
- daam2 (118402675): disheveled-associated activator of morphogenesis 2 isoform X1 [K04512]
- 118359710: rho-related GTP-binding protein RhoA-B-like [K04513]
- 118359752: rho-related GTP-binding protein RhoA-C isoform X1 [K04513]
- 118360978: rho-related GTP-binding protein RhoA-C-like [K04513]
- rhoab (118361306): rho-related GTP-binding protein RhoA-B [K04513]
- 118381085: rho-related GTP-binding protein RhoA-A-like [K04513]
- 118381086: rho-related GTP-binding protein RhoA-A-like [K04513]
- 118388872: transforming protein RhoA-like isoform X1 [K04513]
- 118399973: rho-related GTP-binding protein RhoA-D [K04513]
- 118357440: calcium/calmodulin-dependent protein kinase type II delta chain-like isoform X2 [K04515; EC 2.7.11.17]
- 118368637: calcium/calmodulin-dependent protein kinase type II delta 1 chain isoform X1 [K04515; EC 2.7.11.17]
- 118369681: calcium/calmodulin-dependent protein kinase type II subunit gamma isoform X1 [K04515; EC 2.7.11.17]
- camk2b2 (118378091): calcium/calmodulin-dependent protein kinase type II subunit beta isoform X1 [K04515; EC 2.7.11.17]
- 118380890: calcium/calmodulin-dependent protein kinase type II delta chain-like isoform X1 [K04515; EC 2.7.11.17]
- 118381573: calcium/calmodulin-dependent protein kinase type II subunit gamma-like [K04515; EC 2.7.11.17]
- 118385596: calcium/calmodulin-dependent protein kinase type II subunit beta-like isoform X1 [K04515; EC 2.7.11.17]
- camk2a (118385740): calcium/calmodulin-dependent protein kinase type II subunit alpha isoform X1 [K04515; EC 2.7.11.17]
- 118389729: calcium/calmodulin-dependent protein kinase type II subunit alpha isoform X1 [K04515; EC 2.7.11.17]
- 118392692: calcium/calmodulin-dependent protein kinase type II delta 1 chain-like isoform X1 [K04515; EC 2.7.11.17]
- camk2b1 (118394110): calcium/calmodulin-dependent protein kinase (CaM kinase) II beta 1 isoform X1 [K04515; EC 2.7.11.17]
- 118400351: calcium/calmodulin-dependent protein kinase type II subunit gamma isoform X1 [K04515; EC 2.7.11.17]
- 127918252: calcium/calmodulin-dependent protein kinase type II subunit delta-like [K04515; EC 2.7.11.17]
- 127919662: calcium/calmodulin-dependent protein kinase type II delta 2 chain-like [K04515; EC 2.7.11.17]
- 127923261: calcium/calmodulin-dependent protein kinase type II subunit delta-like [K04515; EC 2.7.11.17]
- celsr2 (118388532): cadherin EGF LAG seven-pass G-type receptor 2 [K04601]
- 118399872: cadherin EGF LAG seven-pass G-type receptor 2 [K04601]
- 118359383: inactive tyrosine-protein kinase transmembrane receptor ROR1-like isoform X1 [K05122; EC 2.7.10.1]
- ror1 (118380025): inactive tyrosine-protein kinase transmembrane receptor ROR1 [K05122; EC 2.7.10.1]
- ror2 (118388043): tyrosine-protein kinase transmembrane receptor ROR2 isoform X1 [K05123; EC 2.7.10.1]
- ryk (118378882): tyrosine-protein kinase RYK isoform X1 [K05128; EC 2.7.10.1]
- 118381460: tyrosine-protein kinase RYK isoform X1 [K05128; EC 2.7.10.1]
- 118362179: 1-phosphatidylinositol 4,5-bisphosphate phosphodiesterase beta-1-like isoform X1 [K05858; EC 3.1.4.11]
- 118368378: 1-phosphatidylinositol 4,5-bisphosphate phosphodiesterase beta-2-like isoform X1 [K05858; EC 3.1.4.11]
- 118369074: 1-phosphatidylinositol 4,5-bisphosphate phosphodiesterase beta-1-like isoform X1 [K05858; EC 3.1.4.11]
- 118377104: 1-phosphatidylinositol 4,5-bisphosphate phosphodiesterase beta-4-like isoform X1 [K05858; EC 3.1.4.11]
- 118378260: 1-phosphatidylinositol 4,5-bisphosphate phosphodiesterase beta-1-like isoform X1 [K05858; EC 3.1.4.11]
- 118386625: 1-phosphatidylinositol 4,5-bisphosphate phosphodiesterase beta-1-like isoform X1 [K05858; EC 3.1.4.11]
- 118392239: 1-phosphatidylinositol 4,5-bisphosphate phosphodiesterase beta-3 isoform X1 [K05858; EC 3.1.4.11]
- 118397711: 1-phosphatidylinositol 4,5-bisphosphate phosphodiesterase beta-4-like isoform X1 [K05858; EC 3.1.4.11]
- 127915537: 1-phosphatidylinositol 4,5-bisphosphate phosphodiesterase beta-3-like [K05858; EC 3.1.4.11]
- ppp3r1a (118368823): calcineurin subunit B type 1 [K06268]
- 118376159: calcineurin subunit B type 1-like isoform X1 [K06268]
- 118382807: calcineurin subunit B type 1 isoform X1 [K06268]
- 118389158: calcineurin subunit B type 1 isoform X1 [K06268]
- 127911337: calcineurin subunit B type 1-like isoform X1 [K06268]
- 118365648: ras-related C3 botulinum toxin substrate 2 isoform X1 [K07860]
- 118375264: ras-related C3 botulinum toxin substrate 2 [K07860]
- 118380868: ras-related C3 botulinum toxin substrate 2-like isoform X1 [K07860]
- 118370992: ras-related C3 botulinum toxin substrate 3-like isoform X2 [K07861]
- rac3b (118402919): ras-related C3 botulinum toxin substrate 3b isoform X1 [K07861]
- 127930267: ras-related C3 botulinum toxin substrate 3-like [K07861]
- gpc4 (118363282): glypican 4 [K08110]
- 118367213: glypican 4 [K08110]
- lgr6 (118376135): leucine-rich repeat-containing G protein-coupled receptor 6 [K08399]
- 118363338: casein kinase I-like isoform X1 [K08957; EC 2.7.11.1]
- 118375386: casein kinase I isoform X1 [K08957; EC 2.7.11.1]
- 118365469: casein kinase I [K08960; EC 2.7.11.1]
- 118384598: casein kinase I-like [K08960; EC 2.7.11.1]
- 118402976: casein kinase I-like [K08960; EC 2.7.11.1]
- 118384206: G1/S-specific cyclin-D2-like [K10151]
- 118400278: G1/S-specific cyclin-D2 [K10152]
- 127931913: G1/S-specific cyclin-D2-like [K10152]
- 118369489: NAD-dependent protein deacetylase sirtuin-1-like [K11411; EC 2.3.1.286]
- 118402183: NAD-dependent protein deacetylase sirtuin-1-like isoform X1 [K11411; EC 2.3.1.286]
- 118378891: E3 ubiquitin-protein ligase RNF43-like [K15694; EC 2.3.2.27]
- 118391004: E3 ubiquitin-protein ligase RNF43 [K15694; EC 2.3.2.27]
- 118378690: E3 ubiquitin-protein ligase znrf3-like isoform X1 [K16273; EC 2.3.2.27]
- znrf3 (118393545): E3 ubiquitin-protein ligase znrf3 isoform X1 [K16273; EC 2.3.2.27]
- 118360023: nuclear factor of activated T-cells, cytoplasmic 2-like isoform X1 [K17332]
- nfatc2a (118360733): nuclear factor of activated T-cells, cytoplasmic 2 isoform X1 [K17332]
- 118399721: nuclear factor of activated T-cells, cytoplasmic 2-like isoform X1 [K17332]
- 118372868: nuclear factor of activated T-cells, cytoplasmic 3-like isoform X1 [K17333]
- 118395918: nuclear factor of activated T-cells, cytoplasmic 3-like [K17333]
- 118400993: nuclear factor of activated T-cells, cytoplasmic 3-like [K17333]
- 127913234: nuclear factor of activated T-cells, cytoplasmic 3-like isoform X1 [K17333]
- 118394970: nuclear factor of activated T-cells, cytoplasmic 4-like [K17334]
- nfatc4 (118401897): nuclear factor of activated T-cells, cytoplasmic 4 [K17334]
- rock2a (118362644): rho-associated protein kinase 2 isoform X1 [K17388; EC 2.7.11.39]
- 118368175: rho-associated protein kinase 2-like [K17388; EC 2.7.11.39]
- 118386763: rho-associated protein kinase 2-like [K17388; EC 2.7.11.39]
- 118397897: rho-associated protein kinase 2-like isoform X1 [K17388; EC 2.7.11.39]
- 118364286: R-spondin 1 [K19471]
- rspo1 (118367360): R-spondin 1 [K19471]
- serpinf1 (118390133): pigment epithelium-derived factor [K19614]
- 118376519: inversin-like isoform X1 [K19626]
- 127921846: LOW QUALITY PROTEIN: protein kinase C beta type-like [K19662; EC 2.7.11.13]
- 127929301: protein kinase C beta type-like [K19662; EC 2.7.11.13]
- 118379399: protein kinase C alpha type-like [K19663; EC 2.7.11.13]
- 127914344: protein kinase C alpha type-like [K19663; EC 2.7.11.13]
- 118364692: carboxylesterase notum2-like [K19882; EC 3.1.1.98]
- notum1a (118378116): palmitoleoyl-protein carboxylesterase notum1a [K19882; EC 3.1.1.98]
- notum1b (118383097): inactive palmitoleoyl-protein carboxylesterase notum1b [K19882; EC 3.1.1.98]
- 127925689: carboxylesterase notum2-like [K19882; EC 3.1.1.98]
- 127932633: palmitoleoyl-protein carboxylesterase notum1a-like [K19882; EC 3.1.1.98]
- ccn4b (118381816): CCN family member 4 [K22471]
- 118397971: CCN family member 4 [K22471]
- ccn4a (118399642): CCN family member 4 [K22471]
- rspo2 (118366524): R-spondin 2 [K23097]
- 118379588: R-spondin-3 [K23098]
- 118363271: protein chibby 1 [K23402]
- cby1 (118402980): protein chibby 1 [K23402]
- ctnnd2a (118395163): catenin delta-2 [K23491]
- ctnnd2b (118395211): catenin delta-2 [K23491]
- 118402064: catenin delta-2 [K23491]
- 127916474: catenin delta-2 [K23491]
- smad3b (118374231): mothers against decapentaplegic homolog 3 [K23605]
- 127927370: mothers against decapentaplegic homolog 3 [K23605]
- 118366862: secreted frizzled-related protein 3 [K25481]
- frzb (118386310): secreted frizzled-related protein 3 [K25481]
- 118377876: protein APCDD1 [K25812]
- ccar2 (118387408): cell cycle and apoptosis regulator protein 2 [K25816]
- 118357603: leucine zipper putative tumor suppressor 2 homolog [K26471]

Name of this pathway: Wnt signaling pathway - Oncorhynchus keta (chum salmon)
KEGG pathway oke04310
Class: Environmental Information Processing > Signal transduction
